diphthamide biosynthesis I (archaea)

Organism: Zea mays Il14H
Source: MaizeGDB_E2P2_Il14H E2P2 pathway table (computationally predicted pathway/genome database)

Identifier: PWY-6482
Pathway class: Modification of Amino Acid Within Proteins
Evidence in the reference record: computational

Summary (from the reference record of this pathway):
Summary from MetaCyc:

Diphthamide is a unique posttranslationally modified histidine residue found only in translation elongation factor 2 (eEF-2). This factor is found in archaebacteria and in all eukaryotes, but not in eubacteria, and is conserved from archaebacteria to humans. The role of diphthamide is still not understood. Mutants defective in its biosynthesis are viable in yeast, but mutant mice are retarded in growth and development, and almost always die before birth [PMID 16648478, 18765564]. A potential role of diphthamide may be to protect ribosomes fom ribosome-inactivating proteins (such as ricin), which are widely distributed in nature [PMID 18460012].

The conversion of L-histidine to Diphthamide is a complex process. It starts by the transfer of a 3-amino-3-carboxypropyl moiety from S-adenosyl-L-methionine. Four different genes of Saccharomyces cerevisiae have been shown to be required for this step. Three of these genes, G-11954, G-11955 and G-11956, are believed to form a 2-(3-amino-3-carboxypropyl)histidine synthase complex [PMID 8406038, 15485916]. The fourth gene, G3O-31725, is similar to DnaJ-type chaperones, and is assumed to be responsible for the proper folding of one or more of the other DPH proteins [PMID 15485916].

The next step, catalyzed by the G-11958-encoded diphthine synthase, is the transfer of three methyl groups, donated by three molecules of S-adenosyl-L-methionine, to form a diphtine residue [PMID 1508200]. The last step is the amidation of diphtine to diphthamide, catalyzed by the G-15503-encoded diphthine—ammonia ligase [PMID 23169644].

Diphthamide serves as the target for two important bacterial toxins - the diphtheria toxin (DT) and the Pseudomonas endotoxin A. Both toxins catalyze the transfer of ADP-D-ribose from NAD+ to a diphthamide-[translation elongation factor 2] on eEF-2, inactivating it and halting cellular protein synthesis, causing cell death [PMID 15485916]. By targeting this unique modified amino acid which does not exist in bacteria, these pathogens are able to shut down the eukaryotic protein synthesis machinery without jeopardizing their own system.

Reactions in order:
1. S-adenosyl-L-methionine + an L-histidine-[translation elongation factor 2] => a 2-[(3S)-3-amino-3-carboxypropyl]-L-histidine-[translation elongation factor 2] + S-methyl-5'-thioadenosine + H+ (EC 2.5.1.108; RXN-11371)
   enzyme: 2-(3-amino-3-carboxypropyl)histidine synthase, encoded by Zm00028ab064730, Zm00028ab266150, Zm00028ab281940, Zm00028ab399190
2. 3 S-adenosyl-L-methionine + a 2-[(3S)-3-amino-3-carboxypropyl]-L-histidine-[translation elongation factor 2] => a diphthine-[translation elongation factor 2] + 3 S-adenosyl-L-homocysteine + 3 H+ (EC 2.1.1.98; RXN-14326)
   no enzyme is linked to this step in the database
3. a diphthine-[translation elongation factor 2] + ammonium + ATP => H+ + a diphthamide-[translation elongation factor 2] + AMP + diphosphate (EC 6.3.1.14; DIPHTINE--AMMONIA-LIGASE-RXN)
   enzyme: diphthine--ammonia ligase, encoded by Zm00028ab265850

Genes (5): Zm00028ab064730, Zm00028ab266150, Zm00028ab281940, Zm00028ab399190, Zm00028ab265850
